GDP-mannose biosynthesis

Organism: Brassica rapa ssp. Pekinensis
Source: ChinesecabbageCyc enzyme list, placed on PMN pathways by enzyme name (computationally predicted pathway/genome database)

Reaction steps:
1. α-D-glucose 6-phosphate <=> β-D-fructofuranose 6-phosphate (EC 5.3.1.9; PGLUCISOM-RXN)
   enzyme: glucose-6-phosphate isomerase, encoded by BRAA09G020290.3.5C, BRAA03G052860.3.5C, BRAA01G015430.3.5C, BRAA07G010240.3.5C
2. β-D-fructofuranose 6-phosphate <=> D-mannopyranose 6-phosphate (EC 5.3.1.8; MANNPISOM-RXN)
   enzyme: mannose-6-phosphate isomerase, encoded by BRAA05G042410.3.5C, BRAA01G045290.3.5C, BRAA02G017880.3.5C
3. D-mannopyranose 6-phosphate => α-D-mannose 1-phosphate (EC 5.4.2.8; PHOSMANMUT-RXN)
   enzyme: phosphomannomutase, encoded by BRAA03G024080.3.5C, BRAA04G032890.3.5C, BRAA05G005390.3.5C, BRAA07G036670.3.5C, BRAA02G007230.3.5C
4. H+ + α-D-mannose 1-phosphate + GTP => GDP-α-D-mannose + diphosphate (EC 2.7.7.13; 2.7.7.13-RXN)
   enzyme: mannose-1-phosphate guanylyltransferase, encoded by BRAA03G021000.3.5C, BRAA03G027680.3.5C, BRAA03G056900.3.5C, BRAA03G056980.3.5C, BRAA04G016060.3.5C, BRAA04G029130.3.5C, BRAA05G006210.3.5C, BRAA07G029100.3.5C, BRAA07G039690.3.5C, BRAA02G023320.3.5C

Genes (22): BRAA09G020290.3.5C, BRAA03G052860.3.5C, BRAA01G015430.3.5C, BRAA07G010240.3.5C, BRAA05G042410.3.5C, BRAA01G045290.3.5C, BRAA02G017880.3.5C, BRAA03G024080.3.5C, BRAA04G032890.3.5C, BRAA05G005390.3.5C, BRAA07G036670.3.5C, BRAA02G007230.3.5C, BRAA03G021000.3.5C, BRAA03G027680.3.5C, BRAA03G056900.3.5C, BRAA03G056980.3.5C, BRAA04G016060.3.5C, BRAA04G029130.3.5C, BRAA05G006210.3.5C, BRAA07G029100.3.5C, BRAA07G039690.3.5C, BRAA02G023320.3.5C

Identifier: PWY-5659
Pathway class: GDP-sugar Biosynthesis
Linked pathways: GDP-α-D-mannose -> GDP-L-fucose biosynthesis I (from GDP-D-mannose)
Evidence in the reference record: experimental

Summary (from the reference record of this pathway):
General Information: Most of the carbon fixed by higher plants is used in the the synthesis of the cell wall. In addition, smaller amounts are also incorporated into a variety of glycosylated molecules, such as glycoproteins, proteoglycans and glycolipids. The enzymes involved in the synthesis of these molecules are known as glycosyltransferases, which utilize nucleoside 5'-diphospho-sugars (also known as or NTP-sugars, sugar nucleotides or nucleotide sugars) as donor substrates. Two of the major points of synthesis of NTP-sugars are the synthesis of UDP-D-glucose and GDP-α-D-mannose, from which most other NTP-sugars are derived. GDP-α-D-mannose is synthesized from α-D-mannose 1-phosphate and GTP by a GDP-mannose pyrophosphorylase. GDP-mannose is a precursor for a number of other GDP-sugars including GDP-L-fucose and GDP-β-L-galactose, the latter being involved in ascorbic acid (vitamin C) biosynthesis (see L-ascorbate biosynthesis I (L-galactose pathway)). Furthermore, GDP-mannose is important for the addition of mannose residues to cell wall molecules [PMID 11226227], as well as a precursor of GDP-fucose (see GDP-L-fucose biosynthesis I (from GDP-D-mannose)), which is used to add fucose residues [PMID 10373113, 11226227].
